One subsystem of AGORA2 Longicatena caecimuris DSM 29481, a genome-scale metabolic model of Longicatena caecimuris DSM 29481, version 2.01: 11 reactions and 11 genes.
Reactions are grouped by the subsystem they have in other AGORA2 strains.

- N6-(1,2-Dicarboxyethyl)-AMP <-> AMP + Fumarate in the cytoplasm. adenylsuccinate lyase (EC 4.3.2.2), encoded by Longicatena_caecimuris_DSM_29481__.RAST.CDS.165.
- (S)-2-[5-Amino-1-(5-phospho-D-ribosyl)imidazole-4-carboxamido]succinate <-> 5-Amino-1-(5-Phospho-D-ribosyl)imidazole-4-carboxamide + Fumarate in the cytoplasm. adenylosuccinate lyase (EC 4.3.2.2), encoded by Longicatena_caecimuris_DSM_29481__.RAST.CDS.165.
- 10-Formyltetrahydrofolate + 5-Amino-1-(5-Phospho-D-ribosyl)imidazole-4-carboxamide <-> 5-Formamido-1-(5-phospho-D-ribosyl)imidazole-4-carboxamide + 5,6,7,8-Tetrahydrofolate in the cytoplasm. Phosphoribosylaminoimidazolecarboxamide Formyltransferase (EC 2.1.2.3), encoded by (Longicatena_caecimuris_DSM_29481__.RAST.CDS.1123 or Longicatena_caecimuris_DSM_29481__.RAST.CDS.790) and (Longicatena_caecimuris_DSM_29481__.RAST.CDS.1123 or Longicatena_caecimuris_DSM_29481__.RAST.CDS.790).
- H2O + IMP <-> 5-Formamido-1-(5-phospho-D-ribosyl)imidazole-4-carboxamide in the cytoplasm. IMP Cyclohydrolase (EC 2.1.2.3, 3.5.4.10), encoded by (Longicatena_caecimuris_DSM_29481__.RAST.CDS.790 or Longicatena_caecimuris_DSM_29481__.RAST.CDS.1123) and (Longicatena_caecimuris_DSM_29481__.RAST.CDS.790 or Longicatena_caecimuris_DSM_29481__.RAST.CDS.1123).
- L-glutamine + H2O + 5-Phospho-alpha-D-ribose 1-diphosphate -> L-glutamate + Diphosphate + 5-Phospho-beta-D-ribosylamine in the cytoplasm. Glutamine Phosphoribosyldiphosphate Amidotransferase (EC 2.4.2.14), encoded by Longicatena_caecimuris_DSM_29481__.RAST.CDS.437.
- ATP + Glycine + 5-Phospho-beta-D-ribosylamine -> ADP + N1-(5-Phospho-D-ribosyl)glycinamide + H+ + phosphate in the cytoplasm. phosphoribosylglycinamide synthetase (EC 6.3.4.13), encoded by Longicatena_caecimuris_DSM_29481__.RAST.CDS.2281.
- 10-Formyltetrahydrofolate + N1-(5-Phospho-D-ribosyl)glycinamide -> N2-Formyl-N1-(5-phospho-D-ribosyl)glycinamide + H+ + 5,6,7,8-Tetrahydrofolate in the cytoplasm. phosphoribosylglycinamide formyltransferase, irreversible (EC 2.1.2.2), encoded by Longicatena_caecimuris_DSM_29481__.RAST.CDS.789.
- ATP + N2-Formyl-N1-(5-phospho-D-ribosyl)glycinamide + L-glutamine + H2O -> ADP + 2-(Formamido)-N1-(5-phospho-D-ribosyl)acetamidine + L-glutamate + H+ + phosphate in the cytoplasm. Phosphoribosylformylglycinamidine Synthase (EC 6.3.5.3), encoded by Longicatena_caecimuris_DSM_29481__.RAST.CDS.787 and unknown gene and Longicatena_caecimuris_DSM_29481__.RAST.CDS.787.
- ATP + 2-(Formamido)-N1-(5-phospho-D-ribosyl)acetamidine -> ADP + 5-amino-1-(5-phospho-D-ribosyl)imidazole + 2 H+ + phosphate in the cytoplasm. phosphoribosylaminoimidazole synthase (EC 6.3.3.1), encoded by Longicatena_caecimuris_DSM_29481__.RAST.CDS.788.
- 5-amino-1-(5-phospho-D-ribosyl)imidazole + ATP + Bicarbonate -> 5-amino-1-(5-phospho-D-ribosyl)imidazole-4-carboxylate + ADP + H+ + phosphate in the cytoplasm. Phosphoribosylaminoimidazole carboxylase (EC 4.1.1.21), encoded by unknown gene and Longicatena_caecimuris_DSM_29481__.RAST.CDS.786.
- 5-amino-1-(5-phospho-D-ribosyl)imidazole-4-carboxylate + L-aspartate + ATP -> (S)-2-[5-Amino-1-(5-phospho-D-ribosyl)imidazole-4-carboxamido]succinate + ADP + H+ + phosphate in the cytoplasm. phosphoribosylaminoimidazolesuccinocarboxamide synthase (EC 6.3.2.6), encoded by Longicatena_caecimuris_DSM_29481__.RAST.CDS.164 or Longicatena_caecimuris_DSM_29481__.RAST.CDS.163.

Genes: Longicatena_caecimuris_DSM_29481__.RAST.CDS.165, Longicatena_caecimuris_DSM_29481__.RAST.CDS.1123, Longicatena_caecimuris_DSM_29481__.RAST.CDS.790, Longicatena_caecimuris_DSM_29481__.RAST.CDS.786, Longicatena_caecimuris_DSM_29481__.RAST.CDS.789, Longicatena_caecimuris_DSM_29481__.RAST.CDS.437, Longicatena_caecimuris_DSM_29481__.RAST.CDS.2281, Longicatena_caecimuris_DSM_29481__.RAST.CDS.788, Longicatena_caecimuris_DSM_29481__.RAST.CDS.164, Longicatena_caecimuris_DSM_29481__.RAST.CDS.163, Longicatena_caecimuris_DSM_29481__.RAST.CDS.787

Subsystem: Purine synthesis